MapMan bin: Vesicle trafficking > Golgi-ER retrograde trafficking > Coat protein I (COPI) coatomer machinery
Species: Populus trichocarpa
Database: MapMan bin assignment (PLAZA 5.0)
Identifier: 22.2.1
Parent bin: Vesicle trafficking > Golgi-ER retrograde trafficking
Child terms with annotated genes: Vesicle trafficking > Golgi-ER retrograde trafficking > Coat protein I (COPI) coatomer machinery > coat protein complex (14)

Vesicle trafficking > Golgi-ER retrograde trafficking > Coat protein I (COPI) coatomer machinery > coat protein complex (14):
LOC18094824, LOC18095292, LOC18096792, LOC18100737, LOC7461211, LOC7462537, LOC7464033, LOC7472972, LOC7476239, LOC7481806, LOC7482196, LOC7483508, LOC7484772, LOC7485150
